Thiamine metabolism in Streptococcus pasteurianus ATCC 43144
Subsystem of AGORA2 Streptococcus pasteurianus ATCC 43144, a genome-scale metabolic model of Streptococcus pasteurianus ATCC 43144, version 2.01. It holds 7 reactions and 6 genes.

reaction | equation | compartment | EC | gene rule | PMID
THZPSN: thiazole phosphate synthesis | ATP + L-cysteine + 1-deoxy-D-xylulose 5-phosphate + L-tyrosine -> 4-Hydroxy-benzyl alcohol + 4-Methyl-5-(2-phosphoethyl)-thiazole + L-alanine + AMP + CO2 + H2O + H+ + Diphosphate | cytosol | - | unknown genes and SGPB_RS04630 and unknown genes | -
TMPPP: thiamine-phosphate diphosphorylase | 2-Methyl-4-amino-5-hydroxymethylpyrimidine diphosphate + 4-Methyl-5-(2-phosphoethyl)-thiazole + H+ -> Diphosphate + Thiamin monophosphate | cytosol | 2.5.1.3 | SGPB_RS05420 | -
TMDPK: Thiamin Pyrophosphokinase (Ec 2.7.6.2) | ATP + Thiamin -> AMP + H+ + Thiamine diphosphate | cytosol | 2.7.6.2 | SGPB_RS09315 | -
TMN: thiaminase | H2O + Thiamin -> 4-Amino-5-hydroxymethyl-2-methylpyrimidine + 4-Methyl-5-(2-hydroxyethyl)-thiazole + H+ | cytosol | 3.5.99.2 | SGPB_RS05435 | -
HMPK1: hydroxymethylpyrimidine kinase (ATP) | 4-Amino-5-hydroxymethyl-2-methylpyrimidine + ATP -> 4-Amino-2-methyl-5-phosphomethylpyrimidine + ADP + H+ | cytosol | 2.7.1.49 | SGPB_RS05430 | -
PMPK: phosphomethylpyrimidine kinase | 4-Amino-2-methyl-5-phosphomethylpyrimidine + ATP -> 2-Methyl-4-amino-5-hydroxymethylpyrimidine diphosphate + ADP | cytosol | 2.7.4.7 | SGPB_RS05430 | -
HETZK: hydroxyethylthiazole kinase | 4-Methyl-5-(2-hydroxyethyl)-thiazole + ATP -> 4-Methyl-5-(2-phosphoethyl)-thiazole + ADP + H+ | cytosol | 2.7.1.50 | SGPB_RS05425 | -

Genes: SGPB_RS05425, SGPB_RS05430, SGPB_RS04630, SGPB_RS09315, SGPB_RS05435, SGPB_RS05420